superpathway of glycoalkaloid metabolism (Solanaceae)

Organism: Solanum tuberosum
Source: PotatoCyc table of 20230103 (computationally predicted pathway/genome database)

Identifier: PWY18C3-6
Pathway class: Alkaloid Biosynthesis
Sub-pathways: solasodine glycosylation; solasodine and soladulcidine biosynthesis
Linked pathways: cholesterol -> cholesterol biosynthesis (plants, early side-chain reductase)
Expected taxonomic range: Solanaceae
Expected taxonomic range: Solanaceae
References: PMID 17090106, 22069686, 25556315, 1390841, 18944982, 18624637, 10477313, 24079774, 25821990, 23229144, 21401040, 18266924, 19053181, 18441227, 23941899, 20113441, 15053555, 19415927, 18616273, 17265223, 10521532, 12538870, 23788733, 23473422, 22180624, 15821879, 17204296

Summary (from the reference record of this pathway):
Tomato (Solanum lycopersicum) and potato (Solanum tuberosum) are staple vegetable crops which constitute a large part of the daily diet worldwide. Besides being a source for starch (energy), protein, fiber and vitamins, potato and tomato also contain specialized (secondary) metabolites with adverse nutritive properties [PMID 17090106]. Steroidal glycoalkaloids such as α-tomatine (see α-tomatine biosynthesis) and derivatives thereof are considered antinutritional compounds [PMID 23788733] which cannot completely be removed from food [PMID 17090106]. In certain concentrations or consumed by susceptible persons steroidal glycoalkaloids may be even toxic, causing digestive problems and hamper the absorption of nutrients [PMID 22069686, 25556315]. α-Tomatine and derivatives have been found to disrupt the integrity of membranes causing the leakage of electrolytes and subsequent depolarization of membrane potential [PMID 1390841]. On the other side, steroidal alkaloids have been reported to serve as phytoanticipins and provide a protective shield against pathogens of all kinds including bacteria and fungi and are even effective against animals and other plants [PMID 18944982, 18624637]. Some fungal and bacterial pathogens have developed a detoxifying response towards steroidal glycoalkaloids by attacking the lycotetraose moiety of α-tomatine, a modification which may reduce the toxicity for the attackers (see α-tomatine degradation) [PMID 18944982, 10477313]. In addition, tomato steroidal alkaloids such as the aglycon 26-amino-furostanol, the glycosylated α-tomatine and other Solanaceae glycoalkaloids have been proven to possess many beneficial traits for humans and exhibit anticarcinogenic, cardioprotective and immunostimulating properties (summarized in [PMID 24079774, 25821990]). Solasodine and its glucosylated derivative solasodine 3-O-β-D-glucoside may also act as phytoalexins and are increasingly formed when plants are attacked by pathogens such as Fusarium oxysporum. The mode of action in such cases is the inhibition of hyphae formation in the fungus [PMID 23229144]. The many facets of steroidal glycoalkaloids and respective aglycones with respect to their antimicrobial, anticancer, antipyretic and anti-inflammatory properties have been addressed in various reviews [PMID 21401040]. More than 120 steroidal glycoalkaloids have been observed in various organs of tomato and potato [PMID 18266924, 19053181, 18441227, 23941899, 20113441]. Whereas α-chaconine and α-solanine are the principal glycoalkaloids found in Solanum tuberosum (see α-solanine/α-chaconine biosynthesis), α-tomatine (this pathway) is the major steroidal glycoalkaloid in green tissues (leaves and fruits) of Solanum lycopersicum [PMID 15053555]. The tomato pathway(s) that, with the onset of fruit maturation, lead to further decorated steroidal glycoalkaloids such as esculeoside A are largely unknown but a number of derivatives of α-tomatine have been identified by metabolic profiling [PMID 23788733, 19415927]. Solasodine also referred to as tomatidenol is the main steroidal alkaloid aglycone in Solanum melongena from which the steroidal glycoalkaloids such as solasodine 3-O-β-D-glucoside, solasodine 3-O-β-D-galactoside and others are formed in unripe fruits. Together with the steroidal saponins (melongosides), which are derivatives of e.g. diosgenin and accumulate in the roots, they form the bulk of steroidal glycosides found in this plant. Solanum melongena is able to synthesize both steroidal saponins and glycoalkaloids and has therefore been a suitable subject for studying the respective pathways. In comparison to the high variety and number of steroidal saponins in plants the glycoalkaloids show less diversity and are scarcer in nature which make the Solaneceae the best resource for this type of steroidal glycosides as shown in analyses of various Solanum tuberosum cultivars [PMID 18616273] and other members of the Solaneceae family [PMID 17265223]. The 10 genes involved in the biosynthesis of α-tomatine (see also solasodine biosynthesis) in Solanum lycopersicum are mostly organized in gene clusters on chromosome 7 (6 genes) and chromosome 12 (2 genes) [PMID 23788733]. The first conversion of cholesterol to (22R)-hydroxycholesterol is part of a more complex reaction and has been shown to be possibly catalyzed by an cytochrome P450 dependent oxygenase named GAME7 (Glycoalkaloid metabolism = GAME) but detailed genetic and biochemical experiments are still outstanding. The following steps in the pathway towards solasodine have been elucidated by virus induced gene silencing (VIGS), transgenic plants and metabolic profiling as well as in vitro assays with purified recombinant enzymes [PMID 23788733, 23473422]. The reaction that generates tomatidine from solasodine has not yet been elucidated but the subsequent series of glycosylations adding the lycotetraose to tomatidine could be experimentally verified. The GAME1 encoded tomatidine 3-O-galactosyltransferase [PMID 23788733, 22180624] first adds α-D-galactopyranose which is followed by two glucosylations carried out by the GAME17 and GAME18 encoded tomatine galactoside glucosyltransferase and γ-tomatine glucosyltransferase, respectively [PMID 23788733]. The last step in the pathway that generates the final product α-tomatine is catalyzed by the GAME2 encoded β1-tomatine xylosyltransferase [PMID 23788733]. The glycosylation of solasodine is carried out by glycosyltransferases from a variety of plant species. Bioinformatics and genetic analyses allowed to document specific domains in glycosyltransferases and sterol glycosyltransferases in particular which makes the identification of newly detected enzymes and their possible molecular function significantly more efficient [PMID 10521532, 12538870]. Solasodine (see solasodine biosynthesis) is glycosylated in various species of the Solaneceae family. A solasodine 3-O-glucosyltransferase has been observed in protein extracts from leaves of eggplant (Solanum melongena) seedlings. In addition, the solasodine 3-O-glycosyltransferase encoded by GT4A from Solanum aculeatissimum has been cloned, recombinant expressed and functionally characterized [PMID 15821879, 17204296]. The galactosylation of solasodine to form solasodine 3-O-β-D-galactoside has been observed in Solanum lycopersicum where the GAME1 codes for a tomatidine 3-O-galactosyltransferase but shows comparable activities towards solasodine. Moreover, the glycosyltransferase of Solanum tuberosum (SGT1) was much more active with UDP-α-D-galactose than with UDP-α-D-glucose hence acting as galactosyltransferase rather than glucosyltransferase [PMID 17204296].

Reactions in order:
[solasodine glycosylation]
1. UDP-α-D-glucose + solasodine => UDP + solasodine 3-O-β-D-glucoside + H+ (EC 2.4.1.173; RXN-12123)
   enzyme: sterol 3beta-glucosyltransferase, encoded by Soltu.DM.09G018330, Soltu.DM.06G002190, Soltu.DM.04G027200, Soltu.DM.04G020350, Soltu.DM.04G020340, Soltu.DM.01G043370
2. solasodine + UDP-α-D-galactose => solasodine 3-O-β-D-galactoside + UDP + H+ (EC 2.4.1.-; RXN18C3-13)
   enzyme: solasodine 3-O-galactosyltransferase, encoded by SGT1
[solasodine and soladulcidine biosynthesis]
3. cholesterol + a reduced [NADPH-hemoprotein reductase] + dioxygen => (22R)-hydroxycholesterol + an oxidized [NADPH-hemoprotein reductase] + H2O (EC 1.14.14.-; RXN18C3-235)
   enzyme: cholesterol 22-hydroxylase, encoded by GAME6
4. (22R)-hydroxycholesterol + dioxygen + a reduced [NADPH-hemoprotein reductase] => 22,26-dihydroxycholesterol + H2O + an oxidized [NADPH-hemoprotein reductase] (EC 1.14.13.-; RXN18C3-3)
   enzyme: 22-hydroxycholesterol 26-hydroxylase, encoded by PGA1
5. 22,26-dihydroxycholesterol + 2-oxoglutarate + dioxygen => 16α,22,26-trihydroxycholesterol + succinate + CO2 (EC 1.14.11.-; RXN18C3-236)
   enzyme: 22,26-dihydroxycholesterol 16α-hydroxylase, encoded by 16DOX
6. 16α,22,26-trihydroxycholesterol + an oxidized electron carrier => furostanol-26-alcohol + a reduced two electron carrier (RXN18C3-237)
   no enzyme is linked to this step in the database
7. furostanol-26-alcohol + dioxygen + a reduced [NADPH-hemoprotein reductase] => furostanol-26-aldehyde + 2 H2O + an oxidized [NADPH-hemoprotein reductase] (EC 1.14.19.-; RXN18C3-5)
   no enzyme is linked to this step in the database
8. furostanol-26-aldehyde + an aminated amino group donor => 26-amino-furostanol + a deaminated amino group donor (EC 2.6.1.-; RXN18C3-6)
   no enzyme is linked to this step in the database
9. 26-amino-furostanol => solasodine + H2O (RXN18C3-7)
   no enzyme is linked to this step in the database
10. solasodine + NADP+ => solasod-4-en-3-one + NADPH + H+ (RXN-20586)
   enzyme: solasodine dehydrogenase/ Δ5,4 isomerase, encoded by GAME25
11. solasod-4-en-3-one + NADPH + H+ => solasod-3-one + NADP+ (RXN-20587)
   no enzyme is linked to this step in the database
12. solasod-3-one + NADPH + H+ => soladulcidine + NADP+ (RXN-20588)
   no enzyme is linked to this step in the database

Genes (11): Soltu.DM.09G018330, Soltu.DM.06G002190, Soltu.DM.04G027200, Soltu.DM.04G020350, Soltu.DM.04G020340, Soltu.DM.01G043370, SGT1, GAME6, PGA1, 16DOX, GAME25
